GMP biosynthesis in Flavobacterium hercynium

Class: Purine metabolism. Proteins placed by automatic annotation (unreviewed entries).

Sub-pathway: GMP from XMP (L-Gln route)
Step 1 of 1: GMP synthase (glutamine-hydrolyzing) (EC 6.3.5.2). Genes: guaA (B0A66_18335, A0A226GYE0)
  XMP + L-glutamine + ATP + H2O = GMP + L-glutamate + AMP + diphosphate + 2 H(+) [RHEA:11680]
